One subsystem of AGORA2 Paeniclostridium sordellii W10, a genome-scale metabolic model of Paeniclostridium sordellii W10, version 2.01: 8 reactions and 13 genes.
Reactions are grouped by the subsystem they have in other AGORA2 strains.

1. glutamate racemase, EC 5.1.1.3
   D-Glutamate ⇌ L-glutamate  (cytoplasm)
   Genes: Paeniclostridium_sordellii_W10__.RAST.CDS.3316

2. L-Alanine Transaminase, EC 2.6.1.2
   2-Oxoglutarate + L-alanine ⇌ L-glutamate + Pyruvate  (cytoplasm)

3. Glutamine Synthetase, EC 6.3.1.2
   ATP + L-glutamate + Ammonium → ADP + L-glutamine + H+ + phosphate  (cytoplasm)
   Genes: Paeniclostridium_sordellii_W10__.RAST.CDS.3001

4. glutaminase, EC 1.4.1.13, 1.4.7.1, 3.5.1.2, 3.5.1.38, 4.3.3.6, 6.3.4.2, 6.3.5.2, 6.3.5.4, 6.3.5.5
   L-glutamine + H2O → L-glutamate + Ammonium  (cytoplasm)
   Genes: Paeniclostridium_sordellii_W10__.RAST.CDS.2047 or Paeniclostridium_sordellii_W10__.RAST.CDS.3182

5. Glutamate Decarboxylase, EC 4.1.1.15
   L-glutamate + H+ → 4-Aminobutanoate + CO2  (cytoplasm)
   Genes: Paeniclostridium_sordellii_W10__.RAST.CDS.2920 or Paeniclostridium_sordellii_W10__.RAST.CDS.1723 or Paeniclostridium_sordellii_W10__.RAST.CDS.2753 or Paeniclostridium_sordellii_W10__.RAST.CDS.2938 or Paeniclostridium_sordellii_W10__.RAST.CDS.2942 or Paeniclostridium_sordellii_W10__.RAST.CDS.1721

6. glutamate dehydrogenase (NAD), EC 1.4.1.4
   L-glutamate + H2O + NAD+ → 2-Oxoglutarate + H+ + NADH + Ammonium  (cytoplasm)
   Genes: Paeniclostridium_sordellii_W10__.RAST.CDS.3725

7. L-Glutamate:NADP+ oxidoreductase (transaminating), EC 1.4.1.13
   2 L-glutamate + NADP+ ⇌ 2-Oxoglutarate + L-glutamine + H+ + NADPH  (cytoplasm)
   Genes: Paeniclostridium_sordellii_W10__.RAST.CDS.2989 and Paeniclostridium_sordellii_W10__.RAST.CDS.1387

8. 1-pyrroline-5-carboxylate dehydrogenase, EC 1.5.1.12
   1-Pyrroline-5-carboxylate + 2 H2O + NAD+ → L-glutamate + H+ + NADH  (cytoplasm)

Subsystem: Glutamate metabolism